Organism: Elaeis guineensis
Source: MapMan bin assignment (PLAZA 5.0)

Genes assigned to this bin (3):
- p5.00_sc00038_p0139
- p5.00_sc00052_p0038
- p5.00_sc00253_p0009

MapMan bin: Protein translocation > nucleus > nucleocytoplasmic transport > RanGDP-specific nuclear import factor (NTF2)
Identifier: 23.5.1.6
Parent bin: Protein translocation > nucleus > nucleocytoplasmic transport
